RNA processing > RNA 3'-end processing > mRNA polyadenylation > Cleavage Factor I (CF-Im) complex
Arabidopsis thaliana, MapMan bin assignment (PLAZA 5.0)

Identifier: 16.3.1.4
Parent bin: RNA processing > RNA 3'-end processing > mRNA polyadenylation
Child terms with annotated genes: RNA processing > RNA 3'-end processing > mRNA polyadenylation > Cleavage Factor I (CF-Im) complex > component CPFS5/CFIm25 (2); RNA processing > RNA 3'-end processing > mRNA polyadenylation > Cleavage Factor I (CF-Im) complex > component CPFS6/CFIm68 (2)

RNA processing > RNA 3'-end processing > mRNA polyadenylation > Cleavage Factor I (CF-Im) complex > component CPFS5/CFIm25 (2):
- CFIM-25 (homolog of CFIM-25)
- AT4G25550 (Cleavage/polyadenylation specificity factor, 25kDa subunit)

RNA processing > RNA 3'-end processing > mRNA polyadenylation > Cleavage Factor I (CF-Im) complex > component CPFS6/CFIm68 (2):
AT5G55670, AT1G13190
